KDO(2)-lipid A biosynthesis in Geomesophilobacter sediminis

Class: Glycolipid biosynthesis. Proteins placed by automatic annotation (unreviewed entries).

Other members. Genes: acpP (JFN93_23160, A0A8J7M2S1)
